Organism: Reinekea marinisedimentorum. Proteins placed by automatic annotation (unreviewed entries).

Sub-pathway: FAD from FMN
Step 1 of 1: FAD synthase (EC 2.7.7.2); riboflavin kinase (EC 2.7.1.26). Genes: BCF53_12430 (A0A4R3HTF7)
  FMN + ATP + H(+) = FAD + diphosphate [RHEA:17237]
  riboflavin + ATP = FMN + ADP + H(+) [RHEA:14357]

Pathway: FAD biosynthesis (cofactor biosynthesis) in Reinekea marinisedimentorum.
